# Protein modification > ADP-ribosylation > poly(ADP-ribose) glycohydrolase (PARG)

Organism: Chenopodium quinoa
Source: MapMan bin assignment (PLAZA 5.0)

Genes assigned to this bin (5):
- AUR62023694
- LOC110738756 (poly(ADP-ribose) glycohydrolase 1-like)
- AUR62002491
- AUR62023697
- LOC110717650 (poly(ADP-ribose) glycohydrolase 1-like)

Identifier: 18.5.2
Parent bin: Protein modification > ADP-ribosylation
